One subsystem of Gut microbiome atlas model msp_0177, a genome-scale metabolic model of unclassified Lachnoclostridium (metagenomic species pangenome msp_0177): 47 reactions.
The model file names no subsystems; reactions are grouped by the subsystem or pathway that their identifiers have in BiGG, VMH, KEGG or MetaCyc, so a group may be only a fragment of its pathway.

1. UDPglucose pyrophosphohydrolase, EC 3.6.1.8, 3.6.1.9, 3.6.1.45
   H2O + UDP-glucose → Glucose-1-phosphate + UMP  (cytosol)

2. ATP:nucleoside-phosphate phosphotransferase, EC 2.7.4.4, 2.7.4.14, 2.7.4.22, 2.7.4.-
   ATP + UMP ⇌ ADP + UDP  (cytosol)

3. Uridine 5'-monophosphate phosphohydrolase, EC 3.1.3.5, 3.1.3.5
   H2O + UMP → Phosphate + H+ + Uridine  (cytosol)

4. ATP:uridine 5'-phosphotransferase, EC 2.7.1.48
   ATP + Uridine → ADP + UMP  (cytosol)

5. Orotidine-5'-phosphate carboxy-lyase, EC 4.1.1.23
   H+ + Orotidylic acid ⇌ CO2 + UMP  (cytosol)

6. UTP:uridine 5'-phosphotransferase, EC 2.7.1.48
   UTP + Uridine → UDP + UMP  (cytosol)

7. GTP:uridine 5'-phosphotransferase, EC 2.7.1.48
   GTP + Uridine → GDP + UMP  (cytosol)

8. ITP:uridine 5'-phosphotransferase, EC 2.7.1.48
   ITP + Uridine → IDP + UMP  (cytosol)

9. Uridine:orthophosphate ribosyltransferase, EC 2.4.2.2, 2.4.2.3
   Phosphate + H+ + Uridine ⇌ Uracil + Ribose 1-phosphate  (cytosol)

10. UMP:pyrophosphate phosphoribosyltransferase, EC 2.4.2.9
   Uracil + PRPP → PPi + UMP  (cytosol)

11. deoxyuridine:orthophosphate 2-deoxy-D-ribosyltransferase, EC 2.4.2.1, 2.4.2.4, 2.4.2.23, 2.4.2.2
   Phosphate + H+ + Deoxyuridine ⇌ Uracil + deoxyribose-1-phosphate  (cytosol)

12. dGTP:uridine 5'-phosphotransferase, EC 2.7.1.48
   dGTP + Uridine → UMP + dGDP  (cytosol)

13. dUTP:uridine 5'-phosphotransferase, EC 2.7.1.48
   Uridine + dUTP → UMP + dUDP  (cytosol)

14. Cytidine-5'-monophosphate phosphohydrolase, EC 3.1.3.5, 3.1.3.5
   H2O + CMP → Phosphate + H+ + Cytidine  (cytosol)

15. ATP:cytidine 5'-phosphotransferase, EC 2.7.1.48
   ATP + Cytidine → ADP + CMP  (cytosol)

16. UTP:cytidine 5'-phosphotransferase, EC 2.7.1.48
   UTP + Cytidine → UDP + CMP  (cytosol)

17. GTP:cytidine 5'-phosphotransferase, EC 2.7.1.48
   GTP + Cytidine → GDP + CMP  (cytosol)

18. ITP:cytidine 5'-phosphotransferase, EC 2.7.1.48
   ITP + Cytidine → CMP + IDP  (cytosol)

19. Cytidine aminohydrolase, EC 3.5.4.5
   H2O + H+ + Cytidine → NH3 + Uridine  (cytosol)

20. dGTP:cytidine 5'-phosphotransferase, EC 2.7.1.48
   dGTP + Cytidine → CMP + dGDP  (cytosol)

21. Cytidine ribohydrolase, EC 3.2.2.8
   H2O + Cytidine ⇌ D-Ribose + Cytosine  (cytosol)

22. dUTP:cytidine 5'-phosphotransferase, EC 2.7.1.48
   dUTP + Cytidine → CMP + dUDP  (cytosol)

23. ATP:CMP phosphotransferase, EC 2.7.4.14
   ATP + CMP ⇌ ADP + CDP  (cytosol)

24. Carbon-dioxide:L-glutamine amido-ligase (ADP-forming,, EC 6.3.5.5
   H2O + 2 ATP + L-Glutamine + H2CO3 → 2 ADP + Phosphate + L-Glutamate + H+ + Carbamoylphosphate  (cytosol)

25. Carbamoyl-phosphate:L-aspartate carbamoyltransferase, EC 2.1.3.2
   L-Aspartate + Carbamoylphosphate → Phosphate + 2 H+ + N-Carbamoyl-L-aspartate  (cytosol)

26. (S)-Dihydroorotate amidohydrolase, EC 3.5.2.3
   H2O + S-Dihydroorotate ⇌ H+ + N-Carbamoyl-L-aspartate  (cytosol)

27. P1,P4-Bis(5'-nucleosyl)-tetraphosphate nucleotidohydrolase, EC 3.6.1.17
   H2O + UppppU → UTP + UMP  (cytosol)

28. UTP:ammonia ligase(ADP-forming), EC 6.3.4.2
   ATP + NH3 + UTP ⇌ ADP + Phosphate + CTP + 2 H+  (cytosol)

29. CTP pyrophosphohydrolase, EC 3.6.1.8
   H2O + CTP → PPi + CMP  (cytosol)

30. UTP:ammonia ligase(ADP-forming), EC 6.3.4.2
   H2O + ATP + L-Glutamine + UTP → ADP + Phosphate + L-Glutamate + CTP + 2 H+  (cytosol)

31. Uridine triphosphate pyrophosphohydrolase, EC 3.6.1.8, 3.6.1.19
   H2O + UTP → PPi + UMP  (cytosol)

32. Ribonucleotide reductase: UTP, EC 1.17.4.2
   UTP + trdrd → H2O + dUTP + trdox  (cytosol)

33. dUTP nucleotidohydrolase, EC 3.6.1.19, 3.6.1.23
   H2O + dUTP → PPi + dUMP  (cytosol)

34. 5'-nucleotidase (dUMP), EC 3.1.3.5, 3.1.3.5
   H2O + dUMP → Phosphate + H+ + Deoxyuridine  (cytosol)

35. ATP:deoxyuridine 5'-phosphotransferase, EC 2.7.1.21
   ATP + Deoxyuridine → ADP + dUMP  (cytosol)

36. (S)-Dihydroorotate:(acceptor) oxidoreductase, EC 1.3.1.14, 1.3.99.11, 1.3.3.2
   NADH + H+ + Orotate → NAD + S-Dihydroorotate  (cytosol)

37. Orotidine-5'-phosphate:pyrophosphate phosphoribosyltransferase, EC 2.4.2.10
   PRPP + Orotate → PPi + Orotidylic acid  (cytosol)

38. ATP:dTMP phosphotransferase, EC 2.7.4.12, 2.7.4.9
   ATP + dTMP ⇌ ADP + dTDP  (cytosol)

39. 5,6-Dihydrouracil amidohydrolase, EC 3.5.2.2
   H2O + Hydrouracil → H+ + 3-Ureidopropanoate  (cytosol)

40. Deoxycytidine aminohydrolase, EC 3.5.4.14, 3.5.4.5
   H2O + H+ + Deoxycytidine → NH3 + Deoxyuridine  (cytosol)

41. 5,6-Dihydrothymine amidohydrolase, EC 3.5.2.2
   H2O + Dihydrothymine → H+ + 3-Ureidoisobutyrate  (cytosol)

42. 2',3'-Cyclic UMP 3'-nucleotidohydrolase, EC 3.1.4.16
   H2O + 2',3'-Cyclic UMP → 3'-UMP  (cytosol)

43. Uridine 3'-monophosphate phosphohydrolase, EC 3.1.3.6
   H2O + 3'-UMP → Phosphate + H+ + Uridine  (cytosol)

44. 2',3'-Cyclic CMP 3'-nucleotidohydrolase, EC 3.1.4.16
   H2O + 2',3'-Cyclic CMP → 3'-CMP  (cytosol)

45. Cytidine 3'-phosphate phosphohydrolase, EC 3.1.3.6
   H2O + 3'-CMP → Phosphate + H+ + Cytidine  (cytosol)

46. TRDR, EC 1.6.4.5, 1.8.1.9
   NADP + trdrd → NADPH + H+ + trdox  (cytosol)

47. 2'-Deoxyuridine 5'-diphosphate:oxidized-thioredoxin, EC 1.17.4.1
   UDP + trdrd → H2O + dUDP + trdox  (cytosol)

Subsystem: Pyrimidine metabolism